Photobacterium_sp__A22_bc66__testmultiplegenomes_RAST_fbamodel_SEED_model (TheMEMOLab/SalmonMicrobialGenomeAtlas_SMGA): Galactose metabolism
Organism: Photobacterium sp.
12 reactions and 19 genes.
The model file names no subsystems; reactions are grouped by the subsystem or pathway that their identifiers have in BiGG, VMH, KEGG or MetaCyc, so a group may be only a fragment of its pathway.

1. ATP:D-tagatose-6-phosphate 1-phosphotransferase, EC 2.7.1.11, 2.7.1.144, 2.7.1.56
   ATP + D-Tagatose 6-phosphate ⇌ ADP + H+ + D-Tagatose 1,6-biphosphate  (cytosol_0)
   Genes: Photobacterium_sp._A22_bc66__testmultiplegenomes.RAST.CDS.571

2. D tagatose 1 6 bisphosphate D glyceraldehyde 3 phosphate lyase glycerone phosphate forming, EC 4.1.2.40
   D-Tagatose 1,6-biphosphate ⇌ Glycerone-phosphate + Glyceraldehyde3-phosphate  (cytosol_0)
   Genes: Photobacterium_sp._A22_bc66__testmultiplegenomes.RAST.CDS.4292 or Photobacterium_sp._A22_bc66__testmultiplegenomes.RAST.CDS.4309

3. UDPglucose 4-epimerase, EC 5.1.3.2
   UDP-glucose ⇌ UDP-galactose  (cytosol_0)
   Genes: Photobacterium_sp._A22_bc66__testmultiplegenomes.RAST.CDS.3687 or Photobacterium_sp._A22_bc66__testmultiplegenomes.RAST.CDS.1208 or Photobacterium_sp._A22_bc66__testmultiplegenomes.RAST.CDS.2496

4. UDPglucose:alpha-D-galactose-1-phosphate uridylyltransferase, EC 2.7.7.12
   UDP-glucose + D-Galactose 1-phosphate ⇌ UDP-galactose + Glucose-1-phosphate  (cytosol_0)
   Genes: Photobacterium_sp._A22_bc66__testmultiplegenomes.RAST.CDS.2495

5. Protein-N(pai)-phosphohistidine:sugar N(pai)-phosphotransferase, EC 2.7.1.69
   Dulcose + Protein N-pros-phosphohistidine ⇌ Galactitol 1-phosphate + Protein histidine  (cytosol_0)
   Genes: Photobacterium_sp._A22_bc66__testmultiplegenomes.RAST.CDS.3903 or Photobacterium_sp._A22_bc66__testmultiplegenomes.RAST.CDS.1193 or Photobacterium_sp._A22_bc66__testmultiplegenomes.RAST.CDS.5280

6. N-Acetyl-D-galactosamine 6-phosphate amidohydrolase, EC 3.5.1.25
   H2O + N-Acetyl-D-galactosamine 6-phosphate ⇌ Acetate + D-Galactosamine 6-phosphate  (cytosol_0)
   Genes: (Photobacterium_sp._A22_bc66__testmultiplegenomes.RAST.CDS.3873 or Photobacterium_sp._A22_bc66__testmultiplegenomes.RAST.CDS.3002) or Photobacterium_sp._A22_bc66__testmultiplegenomes.RAST.CDS.4302

7. a-galactosidase (stachyose), EC 3.2.1.22
   H2O + Stachyose → Galactose + Melitose  (cytosol_0)
   Genes: Photobacterium_sp._A22_bc66__testmultiplegenomes.RAST.CDS.4808 or Photobacterium_sp._A22_bc66__testmultiplegenomes.RAST.CDS.4796 or Photobacterium_sp._A22_bc66__testmultiplegenomes.RAST.CDS.4446 or Photobacterium_sp._A22_bc66__testmultiplegenomes.RAST.CDS.4795 or Photobacterium_sp._A22_bc66__testmultiplegenomes.RAST.CDS.4797

8. melibiose galactohydrolase, EC 3.2.1.22
   H2O + Melibiose ⇌ D-Glucose + Galactose  (cytosol_0)
   Genes: Photobacterium_sp._A22_bc66__testmultiplegenomes.RAST.CDS.4797 or Photobacterium_sp._A22_bc66__testmultiplegenomes.RAST.CDS.4795 or Photobacterium_sp._A22_bc66__testmultiplegenomes.RAST.CDS.4446 or Photobacterium_sp._A22_bc66__testmultiplegenomes.RAST.CDS.4796 or Photobacterium_sp._A22_bc66__testmultiplegenomes.RAST.CDS.4808

9. ATP:D-galactose 1-phosphotransferase, EC 2.7.1.6
   ATP + Galactose → ADP + H+ + D-Galactose 1-phosphate  (cytosol_0)
   Genes: Photobacterium_sp._A22_bc66__testmultiplegenomes.RAST.CDS.2494

10. UTP alpha D galactose 1 phosphate uridylyltransferase, EC 2.7.7.10
   UTP + D-Galactose 1-phosphate → PPi + UDP-galactose  (cytosol_0)
   Genes: Photobacterium_sp._A22_bc66__testmultiplegenomes.RAST.CDS.2495

11. Raffinose galactohydrolase, EC 3.2.1.22
   H2O + Melitose → Sucrose + Galactose  (cytosol_0)
   Genes: Photobacterium_sp._A22_bc66__testmultiplegenomes.RAST.CDS.4797 or Photobacterium_sp._A22_bc66__testmultiplegenomes.RAST.CDS.4795 or Photobacterium_sp._A22_bc66__testmultiplegenomes.RAST.CDS.4796 or Photobacterium_sp._A22_bc66__testmultiplegenomes.RAST.CDS.4808 or Photobacterium_sp._A22_bc66__testmultiplegenomes.RAST.CDS.4446

12. rxn03838, EC 3.2.1.22
   H2O + Manninotriose → Galactose + Melibiose  (cytosol_0)
   Genes: Photobacterium_sp._A22_bc66__testmultiplegenomes.RAST.CDS.4795 or Photobacterium_sp._A22_bc66__testmultiplegenomes.RAST.CDS.4797 or Photobacterium_sp._A22_bc66__testmultiplegenomes.RAST.CDS.4446 or Photobacterium_sp._A22_bc66__testmultiplegenomes.RAST.CDS.4808 or Photobacterium_sp._A22_bc66__testmultiplegenomes.RAST.CDS.4796